Organism: Pyrodictium occultum. Proteins placed by automatic annotation (unreviewed entries).

Sub-pathway: NAD(+) from deamido-NAD(+) (ammonia route)
Step 1 of 1: NAD(+) synthase (EC 6.3.1.5). Genes: nadE (CF15_03735, A0A0V8RV43)
  deamido-NAD(+) + NH4(+) + ATP = AMP + diphosphate + NAD(+) + H(+) [RHEA:21188]

Sub-pathway: NAD(+) from nicotinamide D-ribonucleotide
Step 1 of 1: nicotinamide-nucleotide adenylyltransferase (EC 2.7.7.1). Genes: CF15_02365 (A0A0V8RUK0), CF15_05860 (A0A0V8RW63)
  beta-nicotinamide D-ribonucleotide + ATP + H(+) = diphosphate + NAD(+) [RHEA:21360]

Sub-pathway: iminoaspartate from L-aspartate (dehydrogenase route)
Step 1 of 1: aspartate dehydrogenase (EC 1.4.1.21). Genes: nadX (CF15_03170, A0A0V8RUS2)
  L-aspartate + NADP(+) + H2O = oxaloacetate + NH4(+) + NADPH + H(+) [RHEA:11784]
  L-aspartate + NAD(+) + H2O = oxaloacetate + NH4(+) + NADH + H(+) [RHEA:11788]

Sub-pathway: nicotinate D-ribonucleotide from nicotinate
Step 1 of 1: nicotinate phosphoribosyltransferase (EC 6.3.4.21). Genes: CF15_05550 (A0A0V8RW02)
  5-phospho-alpha-D-ribose 1-diphosphate + nicotinate + ATP + H2O = nicotinate beta-D-ribonucleotide + ADP + phosphate + diphosphate [RHEA:36163]

Sub-pathway: nicotinate D-ribonucleotide from quinolinate
Step 1 of 1: nicotinate-nucleotide diphosphorylase (carboxylating) (EC 2.4.2.19). Genes: CF15_03175 (A0A0V8RV26)
  nicotinate beta-D-ribonucleotide + CO2 + diphosphate = quinolinate + 5-phospho-alpha-D-ribose 1-diphosphate + 2 H(+) [RHEA:12733]

Not placed at a step:
Other members. Genes: CF15_03180 (A0A0V8RUT3)

Pathway: NAD(+) biosynthesis (cofactor biosynthesis) in Pyrodictium occultum.
